Dlk1
Organism: Rattus norvegicus (translated from human by orthology)
Modification: phosphorylation
Evidence: text mining, prediction, high-throughput screens or automatic expansion of pathway diagrams; not curated as such by hand; the effect may be indirect
Protein name: Protein delta homolog 1

Proteins and sites reported downstream:
- Pawr: Thr155 [Sparser; PMID 19625447]